Organism: Fukomys damarensis. Proteins placed by automatic annotation (unreviewed entries).

Sub-pathway: CTP from cytidine
Step 1 of 3: uridine/cytidine kinase (EC 2.7.1.48). Genes: H920_09471 (A0A091E207), H920_06692 (A0A091E9Q5)
  uridine + ATP = UMP + ADP + H(+) [RHEA:16825]
  cytidine + ATP = CMP + ADP + H(+) [RHEA:24674]
Step 1 of 3: uridine/cytidine kinase (EC 2.7.1.48). Genes: H920_09235 (A0A091E2R7)
  cytidine + ATP = CMP + ADP + H(+) [RHEA:24674]
  uridine + ATP = UMP + ADP + H(+) [RHEA:16825]

Pathway: CTP biosynthesis via salvage pathway (pyrimidine metabolism) in Fukomys damarensis.
